# Bordetella holmesii H385

Carbohydrate-active enzymes of this genome, by CAZy family (locus or protein name [GenBank protein]).
Taxonomy ID: 35814
Lineage: cellular organisms; Bacteria; Pseudomonadati; Pseudomonadota; Betaproteobacteria; Burkholderiales; Alcaligenaceae; Bordetella
Glycoside Hydrolases (GH) in 12 proteins; GlycosylTransferases (GT) in 33 proteins; Carbohydrate Esterases (CE) in 1 proteins; Carbohydrate-Binding Modules (CBM) in 3 proteins

GH3 (1): FYA66_07325 (NagZ) [QGE16091.1]
GH23 (2): FYA66_17705 [QGE18156.1]; FYA66_07615 [QGE16136.1]
GH23+CBM50+CBM50 (1): FYA66_03175 [QGE15450.1]
GH31 (1): FYA66_15065 [QGE17281.1]
GH102 (1): FYA66_01630 [QGE15187.1]
GH103 (2): FYA66_05120 (MltB) [QGE15744.1]; FYA66_04940 [QGE15712.1]
GH105 (1): FYA66_01310 [QGE15136.1]
GHnc (3): FYA66_15715 [QGE17377.1]; FYA66_09565 (MltG) [QGE16429.1]; FYA66_02020 [QGE15255.1]
GT2 (4): FYA66_13625 [QGE17059.1]; FYA66_05445 [QGE15799.1]; FYA66_10375 (fragment) [QGE18012.1]; FYA66_03265 [QGE15461.1]
GT4 (12): FYA66_10350 [QGE16557.1]; FYA66_05435 [QGE15797.1]; FYA66_05460 [QGE15802.1]; FYA66_12785 [QGE16931.1]; FYA66_01130 [QGE15111.1]; FYA66_14255 [QGE17163.1]; FYA66_18125 [QGE17779.1]; FYA66_17780 [QGE17716.1]; FYA66_05450 [QGE15800.1]; FYA66_00475 (fragment) [QGE15002.1]; FYA66_14235 [QGE17160.1]; FYA66_14240 [QGE17161.1]
GT9 (2): FYA66_05475 [QGE15805.1]; FYA66_17960 (WaaC) [QGE17750.1]
GT19 (1): FYA66_09695 (LpxB) [QGE16450.1]
GT28 (1): FYA66_03605 (MurG) [QGE15509.1]
GT30 (1): FYA66_17955 [QGE17749.1]
GT51 (4): FYA66_06510 [QGE15960.1]; FYA66_02705 (MtgA) [QGE15374.1]; FYA66_00400 [QGE14989.1]; FYA66_06195 (PbpC) [QGE15910.1]
GT104 (1): FYA66_15735 (EarP) [QGE17380.1]
GT107+GT107 (1): FYA66_15010 (fragment) [QGE18109.1]
GT119 (2): FYA66_01955 (RodA) [QGE15244.1]; FYA66_03600 (FtsW) [QGE15508.1]
GT121 (3): FYA66_13035 [QGE16973.1]; FYA66_17985 [QGE17755.1]; FYA66_11560 (fragment) [QGE16752.1]
GTnc (1): FYA66_11575 [QGE16753.1]
CE11 (1): FYA66_03635 [QGE15515.1]
CBM50 (2): FYA66_06820 [QGE16005.1]; FYA66_10715 [QGE18019.1]